Photosynthesis > photophosphorylation
Solanum tuberosum, MapMan bin assignment (Mercator4 v7, UniTato)

Identifier: 1.1
Parent bin: Photosynthesis
Child terms with annotated genes: Photosynthesis > photophosphorylation > photosystem II (135); Photosynthesis > photophosphorylation > cytochrome b6/f complex (26); Photosynthesis > photophosphorylation > Cytb6/f to PS-I electron carriers (2); Photosynthesis > photophosphorylation > photosystem I (32); Photosynthesis > photophosphorylation > linear electron flow (16); Photosynthesis > photophosphorylation > cyclic electron flow (4); Photosynthesis > photophosphorylation > chlororespiration (43); Photosynthesis > photophosphorylation > ATP synthase complex (11)

Photosynthesis > photophosphorylation > photosystem II (135):
Soltu.DM.09G001960 Soltu.DM.04G020100 Soltu.DM.04G020020 Soltu.DM.07G014630 Soltu.DM.10G021920 Soltu.DM.08G001070 Soltu.DM.07G021150 Soltu.DM.09G018930 Soltu.DM.06G024290 Sotub01g017210 Soltu.DM.02G033680 Sotub12g017620 Soltu.DM.01G004880 Soltu.DM.03G000830 Soltu.DM.01G040370 Soltu.DM.12G026040 Soltu.DM.03G022230 Soltu.DM.02G014040 Soltu.DM.02G014030 Soltu.DM.07G024910 Soltu.DM.09G023250 Soltu.DM.01G044280 Soltu.DM.10G018510 Soltu.DM.03G000900 Soltu.DM.02G023230
Soltu.DM.01G044260 Soltu.DM.08G006490 Soltu.DM.07G023930 Soltu.DM.12G026030 Soltu.DM.03G011150 Soltu.DM.07G013610 Soltu.DM.06G034460 Soltu.DM.10G030180 Soltu.DM.06G021700 Soltu.DM.12G029650 Soltu.DM.09G025070 Soltu.DM.02G028820 Soltu.DM.06G023170 Sotub01g017110 Soltu.DM.03G023400 Soltu.DM.01G037100 Soltu.DM.03G000860 Soltu.DM.01G040400 Sotub12g008890 Soltu.DM.01G004980 Soltu.DM.03G000870 Soltu.DM.02G029790 Soltu.DM.07G015870 Soltu.DM.01G000880 Soltu.DM.09G020650
Soltu.DM.12G001290 Soltu.DM.02G008740 Soltu.DM.07G028260 Soltu.DM.04G020200 Soltu.DM.06G017440 Soltu.DM.01G047010 Sotub05g019890 Soltu.DM.12G007540 Soltu.DM.10G005780 Soltu.DM.04G038180 Soltu.DM.03G000840 Soltu.DM.12G026050 Sotub03g010880 Sotub02g008470 LOC102588469 Soltu.DM.10G000060 Soltu.DM.03G013960 Soltu.DM.09G024350 Soltu.DM.11G003160 Soltu.DM.04G036440 Soltu.DM.03G029170 Soltu.DM.03G027140 Soltu.DM.02G019510 Soltu.DM.03G000850 Soltu.DM.02G015690
Soltu.DM.02G001740 Soltu.DM.12G029850 Soltu.DM.05G010700 Soltu.DM.01G034540 Soltu.DM.03G004390 Sotub01g019530 Soltu.DM.04G007110 Soltu.DM.02G011060 Soltu.DM.02G014050 Soltu.DM.05G016940 Soltu.DM.07G019540 Soltu.DM.04G022980 Soltu.DM.01G035850 Soltu.DM.02G021370 Soltu.DM.02G014020 Soltu.DM.07G001720 Soltu.DM.03G018110 Soltu.DM.05G010000 Soltu.DM.01G005800 Soltu.DM.02G014000 Soltu.DM.02G013810 Soltu.DM.09G000380 Soltu.DM.02G014010 Soltu.DM.03G004830 Soltu.DM.04G027690
Soltu.DM.02G032830 PGSC0003DMG400005310 LOC102583373 Soltu.DM.01G009170 Soltu.DM.01G011570 Soltu.DM.03G000820 Soltu.DM.01G037150 Soltu.DM.03G015690 Soltu.DM.03G029080 Soltu.DM.05G015670 Soltu.DM.10G002310 Soltu.DM.06G002860 Soltu.DM.11G016190 Soltu.DM.12G029100 Soltu.DM.10G004210 Soltu.DM.08G023820 Soltu.DM.12G018030 Soltu.DM.08G015890 Soltu.DM.01G047440 Sotub02g006970 Soltu.DM.01G051670 Soltu.DM.12G004280 Soltu.DM.12G023640 Soltu.DM.03G023080 Soltu.DM.01G010330
Soltu.DM.01G038200 Soltu.DM.04G037460 Sotub11g015850 Soltu.DM.10G009060 Soltu.DM.12G021930 Soltu.DM.02G013820 Soltu.DM.10G021240 Soltu.DM.12G020760 Soltu.DM.07G024380 Sotub12g008320

Photosynthesis > photophosphorylation > cytochrome b6/f complex (26):
Sotub09g017100, Soltu.DM.04G009810, Sotub11g019260, Sotub01g017190, Soltu.DM.01G048710, Soltu.DM.02G001370, Soltu.DM.02G001130, Soltu.DM.11G022200, Sotub01g020820, Soltu.DM.03G016850, Sotub01g017200, Sotub05g017010, Soltu.DM.01G048990, Soltu.DM.05G007050, Soltu.DM.07G015860, Sotub01g017090, Soltu.DM.12G022950, Soltu.DM.10G015630, PGSC0003DMG400029012, Soltu.DM.01G026200, Sotub02g008460, Sotub11g015080, Soltu.DM.07G024880, Soltu.DM.07G026630, Soltu.DM.10G015120,
Soltu.DM.04G000110

Photosynthesis > photophosphorylation > Cytb6/f to PS-I electron carriers (2):
Soltu.DM.04G037140, Soltu.DM.02G011870

Photosynthesis > photophosphorylation > photosystem I (32):
- Soltu.DM.01G001660
- Soltu.DM.01G045420
- Soltu.DM.02G012460
- Soltu.DM.02G032850
- Soltu.DM.03G013140
- Soltu.DM.03G030020
- Soltu.DM.03G035340
- Soltu.DM.05G026750
- Soltu.DM.05G026770
- Soltu.DM.06G011780
- Soltu.DM.06G015480
- Soltu.DM.06G023190
- Soltu.DM.06G025820
- Soltu.DM.06G029590
- Soltu.DM.06G033220
- Soltu.DM.06G033230
- Soltu.DM.06G034070
- Soltu.DM.07G027980
- Soltu.DM.08G001360
- Soltu.DM.08G005050
- Soltu.DM.09G011590
- Soltu.DM.09G018670
- Soltu.DM.10G000270
- Soltu.DM.10G001380
- Soltu.DM.10G003340
- Soltu.DM.11G010060
- Soltu.DM.12G010420
- Soltu.DM.12G028930
- Sotub01g017180
- Sotub02g008440
- Sotub06g015070
- Sotub12g020090

Photosynthesis > photophosphorylation > linear electron flow (16):
- Soltu.DM.01G042830
- PGSC0003DMG400037286
- Soltu.DM.09G029170
- Soltu.DM.11G006490
- Soltu.DM.10G018880
- Soltu.DM.05G025850
- Soltu.DM.10G005580
- Soltu.DM.08G022890
- Soltu.DM.02G005830
- Soltu.DM.10G015520
- Soltu.DM.10G011440
- Soltu.DM.02G023800
- Soltu.DM.06G029700
- Soltu.DM.11G021850
- Soltu.DM.03G000230
- Soltu.DM.01G034770

Photosynthesis > photophosphorylation > cyclic electron flow (4):
Soltu.DM.06G031560 Soltu.DM.08G000130 Soltu.DM.08G026710 Soltu.DM.09G027250

Photosynthesis > photophosphorylation > chlororespiration (43):
LOC102600849 ndhE PGSC0003DMG400029008 Soltu.DM.01G006310 Soltu.DM.01G007690 Soltu.DM.01G015090 Soltu.DM.02G009290 Soltu.DM.02G011600 Soltu.DM.02G011630 Soltu.DM.03G010330 Soltu.DM.03G010340 Soltu.DM.03G016840 Soltu.DM.03G029150 Soltu.DM.03G030940 Soltu.DM.03G035550 Soltu.DM.04G022190 Soltu.DM.04G024470 Soltu.DM.05G005290 Soltu.DM.05G013680 Soltu.DM.05G013710 Soltu.DM.06G030400 Soltu.DM.06G033240 Soltu.DM.07G002690 Soltu.DM.07G009310 Soltu.DM.07G025510
Soltu.DM.08G029230 Soltu.DM.08G030270 Soltu.DM.09G014530 Soltu.DM.09G023020 Soltu.DM.09G025610 Soltu.DM.09G025620 Soltu.DM.10G000550 Soltu.DM.10G001730 Soltu.DM.10G008270 Soltu.DM.10G016620 Soltu.DM.10G020600 Soltu.DM.11G001000 Soltu.DM.11G007970 Soltu.DM.11G023190 Soltu.DM.12G015060 Soltu.DM.12G026250 Sotub01g019360 Sotub01g019370

Photosynthesis > photophosphorylation > ATP synthase complex (11):
Sotub09g017910, Soltu.DM.12G007300, Soltu.DM.07G020780, Soltu.DM.01G049990, Soltu.DM.12G028460, Soltu.DM.12G021620, Soltu.DM.06G019380, Soltu.DM.06G019410, Soltu.DM.02G020140, Soltu.DM.01G013670, Soltu.DM.02G031390
